D-Amino acid metabolism - Jiella pelagia
KEGG pathway jie00470
Organism: Jiella pelagia (Prokaryotes > Bacteria > Alphaproteobacteria > Jiella)
Genes are placed on KEGG's reference pathway by orthology. The organism may not use every step.
Class: Metabolism > Metabolism of other amino acids

Reactions
D-Ornithine <=> 5-Amino-2-oxopentanoic acid. D-Ornithine + 2-Oxo acid <=> 5-Amino-2-oxopentanoic acid + D-Amino acid (R02459, EC 2.6.1.21). Catalysed by D-alanine transaminase: OH818_09135.
D-Arginine <=> 5-Guanidino-2-oxopentanoate. D-Arginine + 2-Oxo acid <=> 5-Guanidino-2-oxopentanoate + D-Amino acid (R02924, EC 2.6.1.21). Catalysed by D-alanine transaminase: OH818_09135.
L-Alanine <=> D-Alanine (R00401, EC 5.1.1.1). Catalysed by alanine racemase: alr (OH818_15130).
D-Alanine <=> Pyruvate. D-Alanine + 2-Oxoglutarate <=> Pyruvate + D-Glutamate (R01148, EC 2.6.1.21). Catalysed by D-alanine transaminase: OH818_09135.
D-Alanine => D-Alanyl-D-alanine. ATP + 2 D-Alanine <=> ADP + Orthophosphate + D-Alanyl-D-alanine (R01150, EC 6.3.2.4). Catalysed by D-alanine-D-alanine ligase: OH818_21900, OH818_22555.
D-Alanine <=> Pyruvate. D-Amino acid + Pyruvate <=> 2-Oxo acid + D-Alanine (R01344, EC 2.6.1.21). Catalysed by D-alanine transaminase: OH818_09135.
D-Glutamine => D-Glutamate. D-Glutamine + H2O <=> D-Glutamate + Ammonia (R01579, EC 3.5.1.2). Catalysed by glutaminase: OH818_05455; phosphoribosylformylglycinamidine synthase subunit PurQ / glutaminase: purQ (OH818_22535).
D-Glutamate => UDP-N-acetylmuramoyl-L-alanyl-D-glutamate. ATP + UDP-N-acetylmuramoyl-L-alanine + D-Glutamate <=> ADP + Orthophosphate + UDP-N-acetylmuramoyl-L-alanyl-D-glutamate (R02783, EC 6.3.2.9). Catalysed by UDP-N-acetylmuramoylalanine--D-glutamate ligase: murD (OH818_02595).
N-Acetyl-D-glutamate <=> N-Acetyl-L-glutamate (R13097, EC 5.1.1.25). Catalysed by L-Ala-D/L-Glu epimerase / N-acetyl-D-glutamate racemase: OH818_26835.
L-Glutamate <=> D-Glutamate (R00260, EC 5.1.1.3). Catalysed by glutamate racemase: murI (OH818_23940).
D-Phenylalanine => Phenylpyruvate. D-Phenylalanine + H2O + Quinone <=> Phenylpyruvate + Ammonia + Hydroquinone (R01374, EC 1.4.5.1). Catalysed by D-amino-acid dehydrogenase: OH818_19640.
D-Phenylalanine <=> Phenylpyruvate. D-Phenylalanine + 2-Oxoglutarate <=> Phenylpyruvate + D-Glutamate (R01582, EC 2.6.1.21). Catalysed by D-alanine transaminase: OH818_09135.
LL-2,6-Diaminoheptanedioate <=> meso-2,6-Diaminoheptanedioate (R02735, EC 5.1.1.7). Catalysed by diaminopimelate epimerase: dapF (OH818_10115).
meso-2,6-Diaminoheptanedioate => L-Lysine. meso-2,6-Diaminoheptanedioate <=> L-Lysine + CO2 (R00451, EC 4.1.1.20). Catalysed by diaminopimelate decarboxylase: lysA (OH818_05350).
D-Lysine => 6-Amino-2-oxohexanoate. D-Lysine + 2-Oxo acid <=> 6-Amino-2-oxohexanoate + D-Amino acid (R02851, EC 2.6.1.21). Catalysed by D-alanine transaminase: OH818_09135.

Compounds on the reference map, across all species
Pyruvate; L-Glutamate; 2-Oxoglutarate; Oxaloacetate; Glycine; L-Alanine; L-Lysine; L-Aspartate; L-Arginine; L-Glutamine; L-Serine; L-Methionine; L-Ornithine; L-Phenylalanine; Acetaldehyde; L-Cysteine; D-Alanine; Putrescine; L-Histidine; L-Proline; Phenylpyruvate; L-Threonine; D-Glutamate; D-Aspartate; 5-Aminopentanoate; 2,5-Dioxopentanoate; D-Ornithine; N-Acetyl-L-glutamate; LL-2,6-Diaminoheptanedioate; meso-2,6-Diaminoheptanedioate; UDP-N-acetylmuramoyl-L-alanyl-D-glutamate; D-Lysine; D-Serine; D-Proline; D-Arginine; D-Cysteine; D-Glutamine; D-Threonine; D-Methionine; D-Alanyl-D-alanine; 5-Amino-2-oxopentanoic acid; Hydroxyproline; 4-Methylthio-2-oxobutanoic acid; Bacitracin; Cadaverine; D-Lombricine; 5-Oxo-D-proline; D-Phenylalanine; N-Phospho-D-lombricine; 6-Amino-2-oxohexanoate; 2-Amino-4-oxopentanoic acid; cis-4-Hydroxy-D-proline; 1-Pyrroline-2-carboxylate; 5-Guanidino-2-oxopentanoate; 5-D-Glutamyl-D-glutamyl-peptide; (2R,4S)-2,4-Diaminopentanoate; O-D-Alanyl-poly(ribitol phosphate); 1-Pyrroline-4-hydroxy-2-carboxylate; D-Alanyl-alanyl-poly(glycerolphosphate); (2R,5S)-2,5-Diaminohexanoate; N-Acetyl-D-phenylalanine; 2-Amino-5-oxohexanoate; Linatine; 2-Oxo-4-hydroxy-5-aminovalerate; Pyrrole-2-carboxylate; D-Histidine; Staphylopine; (2S)-2-Amino-4-{[(1R)-1-carboxy-2-(1H-imidazol-4-yl)ethyl]amino}butanoate; N-Acetyl-D-glutamate

Related pathways
Glycolysis / Gluconeogenesis; Citrate cycle (TCA cycle); Alanine, aspartate and glutamate metabolism; Glycine, serine and threonine metabolism; Cysteine and methionine metabolism; Lysine biosynthesis; Lysine degradation; Arginine and proline metabolism; Histidine metabolism; Phenylalanine metabolism; Peptidoglycan biosynthesis; Pyruvate metabolism
